RNA biosynthesis > RNA polymerase II-dependent transcription > transcription initiation > SNAP snRNA transcription factor complex
Acer truncatum, MapMan bin assignment (PLAZA 5.0)

Identifier: 15.3.3.7
Parent bin: RNA biosynthesis > RNA polymerase II-dependent transcription > transcription initiation
Child terms with annotated genes: RNA biosynthesis > RNA polymerase II-dependent transcription > transcription initiation > SNAP snRNA transcription factor complex > component SNAPC1 (1); RNA biosynthesis > RNA polymerase II-dependent transcription > transcription initiation > SNAP snRNA transcription factor complex > component SNAPC3/SRD2 (1); RNA biosynthesis > RNA polymerase II-dependent transcription > transcription initiation > SNAP snRNA transcription factor complex > component SNAPC4 (1)

RNA biosynthesis > RNA polymerase II-dependent transcription > transcription initiation > SNAP snRNA transcription factor complex > component SNAPC1 (1):
- Atru.chr12.84

RNA biosynthesis > RNA polymerase II-dependent transcription > transcription initiation > SNAP snRNA transcription factor complex > component SNAPC3/SRD2 (1):
- Atru.chr1.2210

RNA biosynthesis > RNA polymerase II-dependent transcription > transcription initiation > SNAP snRNA transcription factor complex > component SNAPC4 (1):
- Atru.chr9.956
